DNA replication in Thermosipho africanus TCF52B

Class: Genetic information processing. Proteins placed by automatic annotation (unreviewed entries).

Member: ribonucleoside-diphosphate reductase (EC 1.17.4.1). Genes: THA_675 (B7IGD6)
  a 2'-deoxyribonucleoside 5'-diphosphate + [thioredoxin]-disulfide + H2O = a ribonucleoside 5'-diphosphate + [thioredoxin]-dithiol [RHEA:23252]
